LPS core biosynthesis in Acetobacter fabarum

Class: Bacterial outer membrane biogenesis. Proteins placed by automatic annotation (unreviewed entries).

Member: lipid IVA 3-deoxy-D-manno-octulosonic acid transferase (EC 2.4.99.12). Genes: B8X00_00425 (A0A269Y191)
  lipid IVA (E. coli) + CMP-3-deoxy-beta-D-manno-octulosonate = alpha-Kdo-(2->6)-lipid IVA (E. coli) + CMP + H(+) [RHEA:28066]
